Tetrahydrofolate biosynthesis in Acetivibrio mesophilus

Class: Cofactor biosynthesis. Proteins placed by automatic annotation (unreviewed entries).

Sub-pathway: 2-amino-4-hydroxy-6-hydroxymethyl-7,8-dihydropteridine diphosphate from 7,8-dihydroneopterin triphosphate
Step 3 of 4: dihydroneopterin aldolase (EC 4.1.2.25). Genes: folB (EFD62_14745, A0A4Q0I1B4)
  7,8-dihydroneopterin = 6-hydroxymethyl-7,8-dihydropterin + glycolaldehyde [RHEA:10540]
Step 4 of 4: 2-amino-4-hydroxy-6-hydroxymethyldihydropteridine diphosphokinase (EC 2.7.6.3). Genes: folK (EFD62_14740, A0A4Q0I2R4)
  6-hydroxymethyl-7,8-dihydropterin + ATP = (7,8-dihydropterin-6-yl)methyl diphosphate + AMP + H(+) [RHEA:11412]

Sub-pathway: 7,8-dihydrofolate from 2-amino-4-hydroxy-6-hydroxymethyl-7,8-dihydropteridine diphosphate and 4-aminobenzoate
Step 1 of 2: dihydropteroate synthase (EC 2.5.1.15). Genes: folP (EFD62_14750, A0A4Q0I2L8)
  (7,8-dihydropterin-6-yl)methyl diphosphate + 4-aminobenzoate = 7,8-dihydropteroate + diphosphate [RHEA:19949]

Not placed at a step:
Other members. Genes: EFD62_04430 (A0A4Q0I6I8)
